Sphingolipid metabolism in Cettia cetti

Class: Lipid metabolism. Proteins placed by automatic annotation (unreviewed entries).

Member: sphingomyelin phosphodiesterase (EC 3.1.4.12). Genes: Smpd3 (CETCET_R13088, A0A7L3QXT6)
  a sphingomyelin + H2O = phosphocholine + an N-acylsphing-4-enine + H(+) [RHEA:19253]
  an N-(acyl)-sphingosylphosphocholine + H2O = an N-acyl-sphingoid base + phosphocholine + H(+) [RHEA:45300]
  1-hexadecanoyl-sn-glycero-3-phosphocholine + H2O = 1-hexadecanoyl-sn-glycerol + phosphocholine + H(+) [RHEA:41119]
  1-O-octadecyl-sn-glycero-3-phosphocholine + H2O = 1-O-octadecyl-sn-glycerol + phosphocholine + H(+) [RHEA:39923]
  a sphingosylphosphocholine + H2O = a sphingoid base + phosphocholine + H(+) [RHEA:45296]
  N-(hexadecanoyl)-sphing-4-enine-1-phosphocholine + H2O = N-hexadecanoylsphing-4-enine + phosphocholine + H(+) [RHEA:45644]
  N-(15Z-tetracosenoyl)sphing-4-enine-1-phosphocholine + H2O = N-(15Z-tetracosenoyl)-sphing-4-enine + phosphocholine + H(+) [RHEA:45320]
  N-(tetracosanoyl)-sphing-4-enine-1-phosphocholine + H2O = N-tetracosanoyl-sphing-4-enine + phosphocholine + H(+) [RHEA:45324]
Member: ceramidase (EC 3.5.1.23). Genes: Acer1 (CETCET_R12936, A0A7L3R3Q2)
  an N-acylsphing-4-enine + H2O = sphing-4-enine + a fatty acid [RHEA:20856]
  N-(9Z-octadecenoyl)-sphing-4-enine + H2O = sphing-4-enine + (9Z)-octadecenoate [RHEA:41299]
  an N-acylsphinganine + H2O = sphinganine + a fatty acid [RHEA:33551]
Member. Genes: Cers4 (CETCET_R14892, A0A7L3Q7Z0), Cers5 (CETCET_R06256, A0A7L3Q8F4), Cers6 (CETCET_R03324, A0A7L3QBV5), Cers3 (CETCET_R13692, A0A7L3QK17), Cers2 (CETCET_R01694, A0A7L3QLZ0)
  sphinganine + octadecanoyl-CoA = N-(octadecanoyl)-sphinganine + CoA + H(+) [RHEA:36547]
Member. Genes: Ugcg (CETCET_R07373, A0A7L3R2R1)
  UDP-alpha-D-xylose + an N-acylsphing-4-enine = a beta-D-xylosyl-(1<->1')-N-acylsphing-4-enine + UDP + H(+) [RHEA:70243]
  N-(9Z-octadecenoyl)-sphing-4-enine + UDP-alpha-D-xylose = beta-D-xylosyl-(1<->1')-N-(9Z-octadecenoyl)-sphing-4-enine + UDP + H(+) [RHEA:70247]
Other members. Genes: Sptssa (CETCET_R14363, A0A7L3QPF4), Sptssb_1 (CETCET_R11347, A0A7L3QSH4), Sptssb_0 (CETCET_R09546, A0A7L3QU34)
